Inositol phosphate metabolism in Parabacteroides sp. SN4 (metagenomic species pangenome msp_0264)
Subsystem of Gut microbiome atlas model msp_0264, a genome-scale metabolic model of Parabacteroides sp. SN4 (metagenomic species pangenome msp_0264). It holds 5 reactions.
The model file names no subsystems; reactions are grouped by the subsystem or pathway that their identifiers have in BiGG, VMH, KEGG or MetaCyc, so a group may be only a fragment of its pathway.

1. myo-Inositol 4-phosphate phosphahydrolase (rxn00882), EC 3.1.3.25
   H2O + Inositol 4-phosphate => Phosphate + H+ + L-Inositol  (cytosol)

2. 2,4,6/3,5-Pentahydroxycyclohexanone hydro-lyase (rxn02007), EC 4.2.1.44
   2-Inosose => H2O + DKDI  (cytosol)

3. 1-Phosphatidyl-D-myo-inositol inositolphosphohydrolase (rxn06362), EC 3.1.4.3, 4.6.1.13
   H2O + 1-Phosphatidyl-myo-inositol => Inositol 1-phosphate + 1,2-Diacyl-sn-glycerol  (cytosol)

4. myo-Inositol 1-phosphate phosphahydrolase (rxn00881), EC 3.1.3.25
   H2O + Inositol 1-phosphate => Phosphate + H+ + L-Inositol  (cytosol)

5. ATP:1-Phosphatidyl-1D-myo-inositol 4-phosphotransferase (rxn06365), EC 2.7.1.67
   ATP + 1-Phosphatidyl-myo-inositol => ADP + Phosphatidylinositol 4-phosphate  (cytosol)